AGORA2 Leptotrichia goodfellowii F0264: Purine catabolism
Organism: Leptotrichia goodfellowii F0264
11 reactions and 8 genes.
Reactions are grouped by the subsystem they have in other AGORA2 strains.

- 5-amino-1-(5-phospho-D-ribosyl)imidazole-4-carboxylate + H+ → 5-amino-1-(5-phospho-D-ribosyl)imidazole + CO2 in the cytoplasm. 5aizc decarboxylase (EC 4.1.1.21), encoded by (unknown gene and HMPREF0554_RS04565) or HMPREF0554_RS04565.
- Adenosine + H2O → Adenine + D-ribose in the cytoplasm. adenosine hydrolase (EC 3.2.2.8), encoded by HMPREF0554_RS08390.
- 2-deoxyadenosine + phosphate ⇌ 2-Deoxy-D-ribose 1-phosphate + Adenine in the cytoplasm. Purine-Nucleoside Phosphorylase (Deoxyadenosine) (EC 2.4.2.1), encoded by HMPREF0554_RS10380 or HMPREF0554_RS10370.
- Deoxyguanosine + phosphate ⇌ 2-Deoxy-D-ribose 1-phosphate + Guanine in the cytoplasm. Purine-Nucleoside Phosphorylase (Deoxyguanosine) (EC 2.4.2.1, 2.4.2.4), encoded by HMPREF0554_RS10370 or HMPREF0554_RS10380.
- Deoxyinosine + phosphate ⇌ 2-Deoxy-D-ribose 1-phosphate + Hypoxanthine in the cytoplasm. Purine-Nucleoside Phosphorylase (Deoxyinosine) (EC 2.4.2.1, 2.4.2.4), encoded by HMPREF0554_RS10380 or HMPREF0554_RS10370.
- Inosine + phosphate ⇌ Hypoxanthine + alpha-D-Ribose 1-phosphate in the cytoplasm. Purine-Nucleoside Phosphorylase (Inosine) (EC 2.4.2.1, 2.4.2.15), encoded by HMPREF0554_RS10380 or HMPREF0554_RS10370.
- Guanosine + phosphate ⇌ Guanine + alpha-D-Ribose 1-phosphate in the cytoplasm. Purine-Nucleoside Phosphorylase (Guanosine) (EC 2.4.2.1, 2.4.2.15), encoded by HMPREF0554_RS10370 or HMPREF0554_RS10380.
- H2O + IMP → Inosine + phosphate in the cytoplasm. 5-Nucleotidase (IMP) (EC 3.1.3.5, 3.1.3.99), encoded by HMPREF0554_RS08510.
- NAD+ + (-)-Ureidoglycolate → H+ + NADH + Oxalureate in the cytoplasm. ureidoglycolate dehydrogenase (EC 1.1.1.154), encoded by HMPREF0554_RS06440.
- NADP+ + (-)-Ureidoglycolate ⇌ H+ + NADPH + Oxalureate in the cytoplasm. (S)-urdglyc[c]:nad[c]P+ oxidoreductase (EC 1.1.1.154), encoded by HMPREF0554_RS06440.
- Diphosphate + Xanthosine 5-phosphate ⇌ 5-Phospho-alpha-D-ribose 1-diphosphate + Xanthine in the cytoplasm. Xanthine phosphoribosyltransferase, reversible (EC 2.4.2.22, 2.4.2.8), encoded by HMPREF0554_RS02770 or HMPREF0554_RS01060.

Genes: HMPREF0554_RS04565, HMPREF0554_RS08390, HMPREF0554_RS08510, HMPREF0554_RS10380, HMPREF0554_RS10370, HMPREF0554_RS06440, HMPREF0554_RS02770, HMPREF0554_RS01060